GMP biosynthesis in Limosilactobacillus panis DSM 6035

Class: Purine metabolism. Proteins placed by automatic annotation (unreviewed entries).

Sub-pathway: GMP from XMP (L-Gln route)
Step 1 of 1: GMP synthase (glutamine-hydrolyzing) (EC 6.3.5.2). Genes: guaA (FD32_GL000200, A0A0R1X9M3)
  XMP + L-glutamine + ATP + H2O = GMP + L-glutamate + AMP + diphosphate + 2 H(+) [RHEA:11680]
